Organism: Poecilia formosa. Proteins placed by automatic annotation (unreviewed entries).

Sub-pathway: N-formimidoyl-L-glutamate from L-histidine
Step 1 of 3: histidine ammonia-lyase (EC 4.3.1.3). Genes: ENSPFOG00000012377.2 (A0A087Y349)
  L-histidine = trans-urocanate + NH4(+) [RHEA:21232]
Step 2 of 3: urocanate hydratase (EC 4.2.1.49). Genes: ENSPFOG00000004662.2 (A0A087XG09)
  4-imidazolone-5-propanoate = trans-urocanate + H2O [RHEA:13101]

Not placed at a step:
Other members. Genes: ENSPFOG00000004368.1 (A0A087XFA5)

Pathway: L-histidine degradation into L-glutamate (amino-acid degradation) in Poecilia formosa.
